MapMan bin: Vesicle trafficking > post-Golgi trafficking > vesicle tethering > RAB-GTPase activities > B-class RAB GTPase
Species: Carica papaya
Database: MapMan bin assignment (PLAZA 5.0)
Identifier: 22.3.4.1.2
Parent bin: Vesicle trafficking > post-Golgi trafficking > vesicle tethering > RAB-GTPase activities

Genes assigned to this bin (2):
- Cpa.g.sc130.67
- Cpa.g.sc27.195
